Dimethylallyl diphosphate biosynthesis in Thioclava indica

Class: Isoprenoid biosynthesis. Proteins placed by automatic annotation (unreviewed entries).

Sub-pathway: dimethylallyl diphosphate from (2E)-4-hydroxy-3-methylbutenyl diphosphate
Step 1 of 1: 4-hydroxy-3-methylbut-2-enyl diphosphate reductase (EC 1.17.7.4). Genes: ispH (DT23_08415, A0A074J6W0)
  isopentenyl diphosphate + 2 oxidized [2Fe-2S]-[ferredoxin] + H2O = (2E)-4-hydroxy-3-methylbut-2-enyl diphosphate + 2 reduced [2Fe-2S]-[ferredoxin] + 2 H(+) [RHEA:24488]
  dimethylallyl diphosphate + 2 oxidized [2Fe-2S]-[ferredoxin] + H2O = (2E)-4-hydroxy-3-methylbut-2-enyl diphosphate + 2 reduced [2Fe-2S]-[ferredoxin] + 2 H(+) [RHEA:24825]

Sub-pathway: dimethylallyl diphosphate from isopentenyl diphosphate
Step 1 of 1: isopentenyl-diphosphate Delta-isomerase (EC 5.3.3.2). Genes: idi (DT23_09705, A0A074KIG3)
  isopentenyl diphosphate = dimethylallyl diphosphate [RHEA:23284]
